One subsystem of AGORA2 Morganella morganii FDAARGOS 172, a genome-scale metabolic model of Morganella morganii FDAARGOS 172, version 2.01: 12 reactions and 11 genes.
Reactions are grouped by the subsystem they have in other AGORA2 strains.

- D-ribulose 5-phosphate(2-) → 3,4-dihydroxy-2-butanone 4-phosphate + Formate + proton in the cytoplasm. 3,4-Dihydroxy-2-butanone-4-phosphate synthase (EC 4.1.99.12), encoded by Morganella_morganii_FDAARGOS_172__.RAST.CDS.3782 and Morganella_morganii_FDAARGOS_172__.RAST.CDS.1443.
- 4-(1-D-Ribitylamino)-5-aminouracil + 3,4-dihydroxy-2-butanone 4-phosphate → 6,7-Dimethyl-8-(1-D-ribityl)lumazine + 2 Water + hydrogenphosphate in the cytoplasm. riboflavin synthase (EC 2.5.1.9), encoded by Morganella_morganii_FDAARGOS_172__.RAST.CDS.2514.
- 2 6,7-Dimethyl-8-(1-D-ribityl)lumazine → 4-(1-D-Ribitylamino)-5-aminouracil + Riboflavin in the cytoplasm. riboflavin synthase (EC 2.5.1.9), encoded by Morganella_morganii_FDAARGOS_172__.RAST.CDS.1582.
- ATP + Riboflavin → ADP + FMN + proton in the cytoplasm. Riboflavin Kinase (EC 2.7.1.26), encoded by Morganella_morganii_FDAARGOS_172__.RAST.CDS.3759 and Morganella_morganii_FDAARGOS_172__.RAST.CDS.3759.
- ATP + FMN + proton → Flavin adenine dinucleotide oxidized + Diphosphate in the cytoplasm. FMN Adenylyltransferase (EC 2.7.7.2), encoded by Morganella_morganii_FDAARGOS_172__.RAST.CDS.3759 and Morganella_morganii_FDAARGOS_172__.RAST.CDS.3759.
- 4 Fe2+ + 4 proton + O2 → 4 Fe3+ + 2 Water in the cytoplasm. Ferroxidase (EC 1.16.3.1), encoded by Morganella_morganii_FDAARGOS_172__.RAST.CDS.494.
- GTP + 3 Water → 2,5-Diamino-6-hydroxy-4-(5-phosphoribosylamino)-pyrimidine + Formate + 2 proton + Diphosphate in the cytoplasm. GTP cyclohydrolase II (EC 3.5.4.25), encoded by Morganella_morganii_FDAARGOS_172__.RAST.CDS.1443.
- 2,5-Diamino-6-hydroxy-4-(5-phosphoribosylamino)-pyrimidine + Water + proton → 5-Amino-6-(5-phosphoribosylamino)uracil + Ammonium in the cytoplasm. diaminohydroxyphosphoribosylaminopyrimidine deaminase (EC 3.5.4.26), encoded by Morganella_morganii_FDAARGOS_172__.RAST.CDS.2515 and Morganella_morganii_FDAARGOS_172__.RAST.CDS.2515.
- 5-Amino-6-(5-phosphoribosylamino)uracil + proton + Nicotinamide adenine dinucleotide phosphate - reduced → 5-Amino-6-(5-phosphoribitylamino)uracil + Nicotinamide adenine dinucleotide phosphate in the cytoplasm. 5-amino-6-(5-phosphoribosylamino)uracil reductase (EC 1.1.1.193), encoded by Morganella_morganii_FDAARGOS_172__.RAST.CDS.2515.
- 5-Amino-6-(5-phosphoribitylamino)uracil + Water → 4-(1-D-Ribitylamino)-5-aminouracil + hydrogenphosphate in the cytoplasm. pyrimidine phosphatase (EC 3.1.3.-), no gene assigned.
- ATP + GTP → AMP + Guanosine 3-diphosphate 5-triphosphate + proton in the cytoplasm. GTP diphosphokinase (EC 2.7.6.5), encoded by Morganella_morganii_FDAARGOS_172__.RAST.CDS.189 or Morganella_morganii_FDAARGOS_172__.RAST.CDS.3466.
- Water + NMN → hydrogenphosphate + N-Ribosylnicotinamide in the cytoplasm. 5-Nucleotidase (dTMP) (EC 3.1.3.35, 3.1.3.5, 3.1.3.89), encoded by Morganella_morganii_FDAARGOS_172__.RAST.CDS.2453 or Morganella_morganii_FDAARGOS_172__.RAST.CDS.607.

Subsystem: Vitamin B2 metabolism